Flp/Tad pili in Nitrospirillum amazonense CBAmc

Genome GCF_000730165.1 (Alphaproteobacteria); 2 of 12 orthologous groups present.

- CpaF, Flp/Tad pilus assembly ATPase CpaF/TadA (COG4962): Y958_RS04880 (WP_088871115.1, 335 aa)
- TadD, Flp/Tad pilus assembly pilotin TadD, contains TPR repeats (COG5010): Y958_RS05835 (WP_186291281.1, 1053 aa), Y958_RS09390 (WP_088871779.1, 531 aa), Y958_RS17455 (WP_088873254.1, 682 aa), Y958_RS19875 (WP_088873643.1, 651 aa), Y958_RS21710 (WP_088873919.1, 2842 aa), Y958_RS31330 (WP_145727894.1, 565 aa), Y958_RS32850 (WP_088873623.1, 557 aa)
Not found in this genome: CpaA (COG4960), CpaB (COG3745), CpaC (COG4964), CpaE (COG4963), Flp (COG3847), RcpB (COG6008), TadB (COG4965), TadC (COG2064), TadE (COG4961), TadF (COG6007)
